Galactose metabolism in Nocardia flavorosea

Class: Carbohydrate metabolism. Proteins placed by automatic annotation (unreviewed entries).

Member: UDP-glucose--hexose-1-phosphate uridylyltransferase (EC 2.7.7.12). Genes: galT (HGA15_22525, A0A846YPJ3)
  alpha-D-galactose 1-phosphate + UDP-alpha-D-glucose = alpha-D-glucose 1-phosphate + UDP-alpha-D-galactose [RHEA:13989]
Member: UDP-glucose 4-epimerase (EC 5.1.3.2). Genes: galE (HGA15_26980, A0A846YRY1)
  UDP-alpha-D-glucose = UDP-alpha-D-galactose [RHEA:22168]
